L-proline biosynthesis in Rhodospirillum centenum SW

Class: Amino-acid biosynthesis. Proteins placed by automatic annotation (unreviewed entries).

Sub-pathway: L-glutamate 5-semialdehyde from L-glutamate
Step 1 of 2: glutamate 5-kinase (EC 2.7.2.11). Genes: proB (RC1_0445, B6IQZ8)
  L-glutamate + ATP = L-glutamyl 5-phosphate + ADP [RHEA:14877]
Step 2 of 2: glutamate-5-semialdehyde dehydrogenase (EC 1.2.1.41). Genes: proA (RC1_1913, B6ITK8)
  L-glutamate 5-semialdehyde + phosphate + NADP(+) = L-glutamyl 5-phosphate + NADPH + H(+) [RHEA:19541]

Sub-pathway: L-proline from L-glutamate 5-semialdehyde
Step 1 of 1: pyrroline-5-carboxylate reductase (EC 1.5.1.2). Genes: proC (RC1_1898, B6ITJ3)
  L-proline + NAD(+) = (S)-1-pyrroline-5-carboxylate + NADH + 2 H(+) [RHEA:14105]
  L-proline + NADP(+) = (S)-1-pyrroline-5-carboxylate + NADPH + 2 H(+) [RHEA:14109]

Not placed at a step:
Other members. Genes: rocD (RC1_0557, B6IRA7)
